Carnitine biosynthesis in Pomacea canaliculata

Class: Amine and polyamine biosynthesis. Proteins placed by automatic annotation (unreviewed entries).

Member: trimethyllysine dioxygenase (EC 1.14.11.8). Genes: C0Q70_21260 (A0A2T7NC15)
  N(6),N(6),N(6)-trimethyl-L-lysine + 2-oxoglutarate + O2 = (3S)-3-hydroxy-N(6),N(6),N(6)-trimethyl-L-lysine + succinate + CO2 [RHEA:14181]
